UDP-N-acetyl-alpha-D-glucosamine biosynthesis in Nonomuraea rubra

Class: Nucleotide-sugar biosynthesis. Proteins placed by automatic annotation (unreviewed entries).

Sub-pathway: UDP-N-acetyl-alpha-D-glucosamine from N-acetyl-alpha-D-glucosamine 1-phosphate
Step 1 of 1: UDP-N-acetylglucosamine diphosphorylase (EC 2.7.7.23); glucosamine-1-phosphate N-acetyltransferase (EC 2.3.1.157). Genes: glmU (HD593_000777, A0A7X0NM45)
  N-acetyl-alpha-D-glucosamine 1-phosphate + UTP + H(+) = UDP-N-acetyl-alpha-D-glucosamine + diphosphate [RHEA:13509]
  alpha-D-glucosamine 1-phosphate + acetyl-CoA = N-acetyl-alpha-D-glucosamine 1-phosphate + CoA + H(+) [RHEA:13725]
